Thymidylate biosynthesis in Variibacter gotjawalensis GJW-30

Genome GCF_002355335.1 (Alphaproteobacteria); 4 of 7 orthologous groups present.

- Dcd, dCTP deaminase (COG0717; EC 3.5.4.13): GJW30_RS02405 (WP_197703797.1, 351 aa)
  dCTP + H2O + H(+) = dUTP + NH4(+)
- Dut, dUTP pyrophosphatase (dUTPase) (COG0756; EC 3.6.1.23): GJW30_RS21425 (WP_096358391.1, 159 aa)
  dUTP + H2O = dUMP + diphosphate + H(+)
- ThyA, Thymidylate synthase (COG0207; EC 2.1.1.45): GJW30_RS09400 (WP_096354594.1, 264 aa)
  dUMP + (6R)-5,10-methylene-5,6,7,8-tetrahydrofolate = 7,8-dihydrofolate + dTMP
- Tmk, Thymidylate kinase (COG0125; EC 2.7.4.9): GJW30_RS13200 (WP_130364466.1, 224 aa), GJW30_RS15035 (WP_096356701.1, 219 aa)
  dTMP + ATP = dTDP + ADP
Not found in this genome: NrdD (COG1328), Dut2 (COG4508), ThyX (COG1351)
